Organism: Amycolatopsis pithecellobii. Proteins placed by automatic annotation (unreviewed entries).

Member: glucose-1-phosphate adenylyltransferase (EC 2.7.7.27). Genes: glgC (GKO32_33150, A0A6N7ZAM7)
  alpha-D-glucose 1-phosphate + ATP + H(+) = ADP-alpha-D-glucose + diphosphate [RHEA:12120]
Member: maltokinase (EC 2.7.1.175). Genes: GKO32_34320 (A0A6N7ZB76)
  D-maltose + ATP = alpha-maltose 1-phosphate + ADP + H(+) [RHEA:31915]
Other members. Genes: glgB (GKO32_34325, A0A6N7ZBG8)

Pathway: glycogen biosynthesis (glycan biosynthesis) in Amycolatopsis pithecellobii.
